Pyruvate oxidation in Gimesia maris CA11

Genome GCF_007747015.1 (Planctomycetota); 7 of 10 orthologous groups present.

- AceF, Pyruvate/2-oxoglutarate dehydrogenase complex, dihydrolipoamide acyltransferase (E2) component (COG0508; EC 2.3.1.12): CA11_RS17130 (WP_154899925.1, 449 aa), CA11_RS20315 (WP_154900600.1, 91 aa), CA11_RS21140 (WP_154900755.1, 395 aa)
  N(6)-[(R)-dihydrolipoyl]-L-lysyl-[protein] + acetyl-CoA = N(6)-[(R)-S(8)-acetyldihydrolipoyl]-L-lysyl-[protein] + CoA
- PorA, Pyruvate:ferredoxin oxidoreductase or related 2-oxoacid:ferredoxin oxidoreductase, alpha subunit (COG0674; EC 1.2.7.1): CA11_RS25335 (WP_154901243.1, 622 aa)
  2 oxidized [2Fe-2S]-[ferredoxin] + pyruvate + CoA = 2 reduced [2Fe-2S]-[ferredoxin] + acetyl-CoA + CO2 + H(+)
- PorB, Pyruvate:ferredoxin oxidoreductase or related 2-oxoacid:ferredoxin oxidoreductase, beta subunit (COG1013; EC 1.2.7.1): CA11_RS25330 (WP_154901242.1, 340 aa)
  2 oxidized [2Fe-2S]-[ferredoxin] + pyruvate + CoA = 2 reduced [2Fe-2S]-[ferredoxin] + acetyl-CoA + CO2 + H(+)
- PorG, Pyruvate:ferredoxin oxidoreductase or related 2-oxoacid:ferredoxin oxidoreductase, gamma subunit (COG1014; EC 1.2.7.1): CA11_RS25335 (WP_154901243.1, 622 aa)
  2 oxidized [2Fe-2S]-[ferredoxin] + pyruvate + CoA = 2 reduced [2Fe-2S]-[ferredoxin] + acetyl-CoA + CO2 + H(+)
- PorD, Pyruvate:ferredoxin oxidoreductase or related 2-oxoacid:ferredoxin oxidoreductase, delta subunit (COG1144; EC 1.2.7.1): CA11_RS22180 (WP_232102938.1, 346 aa)
  2 oxidized [2Fe-2S]-[ferredoxin] + pyruvate + CoA = 2 reduced [2Fe-2S]-[ferredoxin] + acetyl-CoA + CO2 + H(+)
- AceE, Pyruvate dehydrogenase complex, dehydrogenase (E1) component (COG2609; EC 1.2.4.1): CA11_RS17125 (WP_002645624.1, 897 aa)
  N(6)-[(R)-lipoyl]-L-lysyl-[protein] + pyruvate + H(+) = N(6)-[(R)-S(8)-acetyldihydrolipoyl]-L-lysyl-[protein] + CO2
- PDC1, TPP-dependent 2-oxoacid decarboxylase, includes indolepyruvate decarboxylase (COG3961; EC 4.1.1.1): CA11_RS14300 (WP_002646556.1, 577 aa), CA11_RS24385 (WP_154901138.1, 563 aa)
  a 2-oxocarboxylate + H(+) = an aldehyde + CO2
Not found in this genome: AcoB (COG0022), AcoA (COG1071), PflD (COG1882)
